L-valine degradation in Brevundimonas variabilis

Class: Amino-acid degradation. Proteins placed by automatic annotation (unreviewed entries).

Member: 3-hydroxyisobutyrate dehydrogenase (EC 1.1.1.31). Genes: GGR13_001079 (A0A7W9FDR8)
  3-hydroxy-2-methylpropanoate + NAD(+) = 2-methyl-3-oxopropanoate + NADH + H(+) [RHEA:17681]
